Tyrosine metabolism - Pandoraea commovens
KEGG pathway pcom00350
Organism: Pandoraea commovens (Prokaryotes > Bacteria > Betaproteobacteria > Pandoraea)
The steps and any description are KEGG's general ones. This genome's genes are matched to them by orthology.
Class: Metabolism > Amino acid metabolism

[Tyrosine degradation, tyrosine => homogentisate (module M00044, complete in this genome)]
1) L-Tyrosine <=> 3-(4-Hydroxyphenyl)pyruvate. L-Tyrosine + 2-Oxoglutarate <=> 3-(4-Hydroxyphenyl)pyruvate + L-Glutamate (R00734, EC 2.6.1.57, 2.6.1.9). Catalysed by histidinol-phosphate aminotransferase: hisC (NTU39_10655), hisC (NTU39_24725); aromatic-amino-acid transaminase: NTU39_04070, NTU39_09980, NTU39_25200.
2) 3-(4-Hydroxyphenyl)pyruvate => Homogentisate. 3-(4-Hydroxyphenyl)pyruvate + Oxygen <=> Homogentisate + CO2 (R02521, EC 1.13.11.27). Catalysed by 4-hydroxyphenylpyruvate dioxygenase: hppD (NTU39_04080).
3) Homogentisate => 4-Maleylacetoacetate. Homogentisate + Oxygen <=> 4-Maleylacetoacetate (R02519, EC 1.13.11.5). Catalysed by homogentisate 1,2-dioxygenase: hmgA (NTU39_15140).
4) 4-Maleylacetoacetate <=> 4-Fumarylacetoacetate (R03181, EC 5.2.1.2). Catalysed by maleylacetoacetate isomerase: maiA (NTU39_03155), maiA (NTU39_03790).
5) 4-Fumarylacetoacetate => Acetoacetate + Fumarate. Acetoacetate + Fumarate <=> 4-Fumarylacetoacetate + H2O (R01364, EC 3.7.1.2). Catalysed by fumarylacetoacetase: fahA (NTU39_15135); fumarylacetoacetate (FAA) hydrolase: NTU39_02590.

[Further reactions]
* 3,4-Dihydroxyphenylacetate <=> 2-Hydroxy-5-carboxymethylmuconate semialdehyde. 3,4-Dihydroxyphenylacetate + Oxygen <=> 2-Hydroxy-5-carboxymethylmuconate semialdehyde (R03303, EC 1.13.11.15). Catalysed by 3,4-dihydroxyphenylacetate 2,3-dioxygenase: NTU39_25220.
* 2-Hydroxy-5-carboxymethylmuconate semialdehyde <=> 5-Carboxymethyl-2-hydroxymuconate. 2-Hydroxy-5-carboxymethylmuconate semialdehyde + NAD+ + H2O <=> 5-Carboxymethyl-2-hydroxymuconate + NADH + H+ (R04418, EC 1.2.1.60). Catalysed by 5-carboxymethyl-2-hydroxymuconic-semialdehyde dehydrogenase: NTU39_25225.
* Tyramine => 4-Hydroxyphenylacetaldehyde. Tyramine + H2O + Oxygen <=> 4-Hydroxyphenylacetaldehyde + Ammonia + Hydrogen peroxide (R02382, EC 1.4.3.4). Catalysed by monoamine oxidase: NTU39_07685.
* 2,5-Dihydroxybenzoate => Maleylpyruvate. 2,5-Dihydroxybenzoate + Oxygen <=> Maleylpyruvate (R02656, EC 1.13.11.4). Catalysed by gentisate 1,2-dioxygenase: gtdA (NTU39_03800).
* 3-Fumarylpyruvate => Pyruvate + Fumarate. 3-Fumarylpyruvate + H2O <=> Fumarate + Pyruvate (R01085, EC 3.7.1.20). Catalysed by fumarylpyruvate hydrolase: NTU39_03795, NTU39_17275.
* 4-Hydroxyphenylacetate => 3,4-Dihydroxyphenylacetate. 4-Hydroxyphenylacetate + Oxygen + NADH + H+ <=> 3,4-Dihydroxyphenylacetate + NAD+ + H2O (R02698, EC 1.14.14.9). Catalysed by 4-hydroxyphenylacetate 3-hydroxylase, reductase component: NTU39_13760.
* 2-Hydroxyhepta-2,4-dienedioate => 2,4-Dihydroxyhept-2-enedioate. 2-Hydroxyhepta-2,4-dienedioate + H2O <=> 2,4-Dihydroxyhept-2-enedioate (R06897, EC 4.2.1.-). Catalysed by 2-oxo-hept-3-ene-1,7-dioate hydratase: hpaH (NTU39_25235).
* 2,4-Dihydroxyhept-2-enedioate => Succinate semialdehyde. Succinate semialdehyde + Pyruvate <=> 2,4-Dihydroxyhept-2-enedioate (R01647, EC 4.1.2.52). Catalysed by 4-hydroxy-2-oxoheptanedioate aldolase: hpaI (NTU39_25230).
* Succinate semialdehyde => Succinate. Succinate semialdehyde + NAD+ + H2O <=> Succinate + NADH + H+ (R00713, EC 1.2.1.16). Catalysed by succinate-semialdehyde dehydrogenase / glutarate-semialdehyde dehydrogenase: NTU39_06625, NTU39_07945, NTU39_13990, NTU39_19225, NTU39_19990.
* Succinate semialdehyde => Succinate. Succinate semialdehyde + NADP+ + H2O <=> Succinate + NADPH + H+ (R00714, EC 1.2.1.16, 1.2.1.79). Catalysed by succinate-semialdehyde dehydrogenase / glutarate-semialdehyde dehydrogenase: NTU39_06625, NTU39_07945, NTU39_13990, NTU39_19225, NTU39_19990.
* 2-Oxohept-3-enedioate => 2,4-Dihydroxyhept-2-enedioate. 2-Oxohept-3-enedioate + H2O <=> 2,4-Dihydroxyhept-2-enedioate (R04132, EC 4.2.1.-). Catalysed by 2-oxo-hept-3-ene-1,7-dioate hydratase: hpaH.
* Dopamine => 3,4-Dihydroxyphenylacetaldehyde. Dopamine + H2O + Oxygen <=> 3,4-Dihydroxyphenylacetaldehyde + Ammonia + Hydrogen peroxide (R04300, EC 1.4.3.4). Catalysed by monoamine oxidase: NTU39_07685.
* 3-Methoxytyramine => 3-Methoxy-4-hydroxyphenylacetaldehyde. 3-Methoxytyramine + H2O + Oxygen <=> 3-Methoxy-4-hydroxyphenylacetaldehyde + Hydrogen peroxide + Ammonia (R04890, EC 1.4.3.4). Catalysed by monoamine oxidase: NTU39_07685.
* L-Noradrenaline => 3,4-Dihydroxymandelaldehyde. L-Noradrenaline + H2O + Oxygen <=> 3,4-Dihydroxymandelaldehyde + Ammonia + Hydrogen peroxide (R02532, EC 1.4.3.4). Catalysed by monoamine oxidase: NTU39_07685.
* L-Normetanephrine => 3-Methoxy-4-hydroxyphenylglycolaldehyde. L-Normetanephrine + H2O + Oxygen <=> 3-Methoxy-4-hydroxyphenylglycolaldehyde + Ammonia + Hydrogen peroxide (R04893, EC 1.4.3.4). Catalysed by monoamine oxidase: NTU39_07685.
* L-Adrenaline => 3,4-Dihydroxymandelaldehyde. L-Adrenaline + H2O + Oxygen <=> 3,4-Dihydroxymandelaldehyde + Methylamine + Hydrogen peroxide (R02919, EC 1.4.3.4). Catalysed by monoamine oxidase: NTU39_07685.
* L-Metanephrine => 3-Methoxy-4-hydroxyphenylglycolaldehyde. L-Metanephrine + H2O + Oxygen <=> 3-Methoxy-4-hydroxyphenylglycolaldehyde + Hydrogen peroxide + Methylamine (R04894, EC 1.4.3.4). Catalysed by monoamine oxidase: NTU39_07685.
* 3,4-Dihydroxyphenylethyleneglycol <=> 3,4-Dihydroxymandelaldehyde. 3,4-Dihydroxyphenylethyleneglycol + NAD+ <=> 3,4-Dihydroxymandelaldehyde + NADH + H+ (R04880, EC 1.1.1.1). Catalysed by S-(hydroxymethyl)glutathione dehydrogenase / alcohol dehydrogenase: NTU39_22690; alcohol dehydrogenase, propanol-preferring: NTU39_13670; alcohol dehydrogenase: yiaY (NTU39_24520).

[Modules complete in this genome]
* Tyrosine degradation, tyrosine => homogentisate (M00044)
